MapMan bin: Lipid metabolism > sphingolipid metabolism > sphingolipid transport > glycolipid transfer protein (GLTP)
Species: Cucumis sativus
Database: MapMan bin assignment (MapMan store resource 536)
Identifier: 5.4.4.2
Parent bin: Lipid metabolism > sphingolipid metabolism > sphingolipid transport

Genes assigned to this bin (3):
- csav3_3g011960
- csav3_6g030920
- csav3_7g024860
